CTP biosynthesis via salvage pathway in Cettia cetti

Class: Pyrimidine metabolism. Proteins placed by automatic annotation (unreviewed entries).

Sub-pathway: CTP from cytidine
Step 1 of 3: uridine/cytidine kinase (EC 2.7.1.48). Genes: Uck1 (CETCET_R11294, A0A7L3QBC7), Uck2 (CETCET_R11287, A0A7L3QK65), Uckl1_0 (CETCET_R01712, A0A7L3QXJ6)
  uridine + ATP = UMP + ADP + H(+) [RHEA:16825]
  cytidine + ATP = CMP + ADP + H(+) [RHEA:24674]
